Fgfr3
Organism: Mus musculus (translated from human by orthology)
Evidence: text mining, prediction, high-throughput screens or automatic expansion of pathway diagrams; not curated as such by hand
Identifier: Q61851
Protein name: Fibroblast growth factor receptor 3

Text-mined or predicted regulation:
Phosphorylation at Tyr641 by Igf1r [KEA; PMID 17570479]